Solute transport > carrier-mediated transport > APC superfamily > NCS-1 family
Arabidopsis thaliana, MapMan bin assignment (MapMan store resource 532)

Identifier: 24.2.3.2
Parent bin: Solute transport > carrier-mediated transport > APC superfamily
Child terms with annotated genes: Solute transport > carrier-mediated transport > APC superfamily > NCS-1 family > nucleobase cation transporter (PLUTO) (1)

Solute transport > carrier-mediated transport > APC superfamily > NCS-1 family > nucleobase cation transporter (PLUTO) (1):
- NCS1 (permease, cytosine/purines, uracil, thiamine, allantoin family protein)
